L-tryptophan biosynthesis in Venturia nashicola

Class: Amino-acid biosynthesis. Proteins placed by automatic annotation (unreviewed entries).

Sub-pathway: L-tryptophan from chorismate
Step 4 of 5: indole-3-glycerol-phosphate synthase (EC 4.1.1.48); phosphoribosylanthranilate isomerase (EC 5.3.1.24); anthranilate synthase (EC 4.1.3.27). Genes: E6O75_ATG10129 (A0A4Z1NGT9)
  1-(2-carboxyphenylamino)-1-deoxy-D-ribulose 5-phosphate + H(+) = (1S,2R)-1-C-(indol-3-yl)glycerol 3-phosphate + CO2 + H2O [RHEA:23476]
  N-(5-phospho-beta-D-ribosyl)anthranilate = 1-(2-carboxyphenylamino)-1-deoxy-D-ribulose 5-phosphate [RHEA:21540]
  chorismate + L-glutamine = anthranilate + pyruvate + L-glutamate + H(+) [RHEA:21732]
Step 5 of 5: tryptophan synthase (EC 4.2.1.20). Genes: E6O75_ATG02737 (A0A4Z1PNY9)
  (1S,2R)-1-C-(indol-3-yl)glycerol 3-phosphate + L-serine = D-glyceraldehyde 3-phosphate + L-tryptophan + H2O [RHEA:10532]

Not placed at a step:
Other members. Genes: E6O75_ATG02906 (A0A4Z1PGV1)
